Lipid metabolism > lipid degradation > fatty acid degradation > glyoxylate cycle > isocitrate lyase
Allium sativum, MapMan bin assignment (PLAZA 5.0)

Identifier: 5.7.3.6.3
Parent bin: Lipid metabolism > lipid degradation > fatty acid degradation > glyoxylate cycle

Genes assigned to this bin (2):
- Asa0G04483
- Asa2G05218
